Transport, Outer Membrane in Psychroflexus tropicus DSM 15496
Subsystem of EMBL GEMs Psychroflexus tropicus DSM 15496, a genome-scale metabolic model of Psychroflexus tropicus DSM 15496. It holds 22 reactions and 6 genes.
The model file names no subsystems; reactions are grouped by the subsystem or pathway that their identifiers have in BiGG, VMH, KEGG or MetaCyc, so a group may be only a fragment of its pathway.

reaction | equation | compartment | EC | gene rule | PMID
2-oxobutanoate transport via diffusion (extracellular to periplasm) | 2-Oxobutanoate [extracellular space] <-> 2-Oxobutanoate [periplasm] | several | - | WP_019037191.1 or WP_019039455.1 | -
3-methylbutanoic acid transport via diffusion (extracellular to periplasm) | 3-Methylbutanoic acid [extracellular space] <-> 3-Methylbutanoic acid [periplasm] | several | - | WP_019037191.1 or WP_019039455.1 | -
4-hydroxybenzaldehyde transport via diffusion (extracellular to periplasm) | 4-Hydroxybenzaldehyde [extracellular space] <-> 4-Hydroxybenzaldehyde [periplasm] | several | - | WP_019037191.1 or WP_019039455.1 | -
4-Hydroxybenzoate transport (extracellular) | 4-Hydroxybenzoate [extracellular space] <-> 4-Hydroxybenzoate [periplasm] | several | - | WP_019037191.1 or WP_019039455.1 | -
Fatty acid (dodecanoate) transport via facilitated irreversible diffusion (extracellular to periplasm) | Dodecanoate (n-C12:0) [extracellular space] -> Dodecanoate (n-C12:0) [periplasm] | several | - | WP_019037100.1 | -
Guanine transport via diffusion (extracellular to periplasm) | Guanine [extracellular space] <-> Guanine [periplasm] | several | - | WP_019037191.1 or WP_019039455.1 | -
Bicarbonate transport via diffusion (extracellular to periplasm) | Bicarbonate [extracellular space] <-> Bicarbonate [periplasm] | several | - | - | -
Hexadecanoate transport via facilitated irreversible diffusion (extracellular to periplasm) | Hexadecanoate (n-C16:0) [extracellular space] -> Hexadecanoate (n-C16:0) [periplasm] | several | - | WP_019037100.1 | -
Hexadecenoate transport via facilitated irreversible diffusion (extracellular to periplasm) | Hexadecenoate (n-C16:1) [extracellular space] -> Hexadecenoate (n-C16:1) [periplasm] | several | - | WP_019037100.1 | -
Isobutyrate transport via diffusion (extracellular to periplasm) | Isobutyrate [extracellular space] <-> Isobutyrate [periplasm] | several | - | WP_019037191.1 or WP_019039455.1 | -
KDO(2)-lipid IV A transport via vector (periplasm to extracellular) | KDO(2)-lipid IV(A) [periplasm] -> KDO(2)-lipid IV(A) [extracellular space] | several | - | - | -
Octadecanoate transport via facilitated irreversible diffusion (extracellular to periplasm) | Octadecanoate (n-C18:0) [extracellular space] -> Octadecanoate (n-C18:0) [periplasm] | several | - | WP_019037100.1 | -
Octadecenoate (n-C18:1) transport via facilitated irreversible diffusion (extracellular to periplasm) | Octadecenoate (n-C18:1) [extracellular space] -> Octadecenoate (n-C18:1) [periplasm] | several | - | WP_019037100.1 | -
Oxalate:Formate antiporter (extracellular to periplasm) | Oxalate [extracellular space] <-> Oxalate [periplasm] | several | - | WP_019037191.1 or WP_019039455.1 | -
Salmochelin S4 Fe III transport via ton system extracellular | H+ [periplasm] + Salmochelin-S4-Fe-III [extracellular space] -> H+ [cytosol] + Salmochelin-S4-Fe-III [periplasm] | several | - | - | -
Toluene  outer membrane porin transport | Toluene [extracellular space] <-> Toluene [periplasm] | several | - | WP_019037191.1 or WP_019039455.1 | -
Tetradecanoate transport via facilitated irreversible diffusion (extracellular to periplasm) | Tetradecanoate (n-C14:0) [extracellular space] -> Tetradecanoate (n-C14:0) [periplasm] | several | - | WP_019037100.1 | -
Tetradecenoate transport via facilitated irreversible diffusion (extracellular to periplasm) | Tetradecenoate (n-C14:1) [extracellular space] -> Tetradecenoate (n-C14:1) [periplasm] | several | - | WP_019037100.1 | -
Novobiocin transport via diffusion (extracellular to periplasm) | Novobiocin [extracellular space] <-> Novobiocin [periplasm] | several | - | none (spontaneous) | -
Novobiocin transport via TolC system | H+ [periplasm] + Novobiocin [periplasm] -> H+ [cytosol] + Novobiocin [extracellular space] | several | - | WP_019038303.1 and WP_019038536.1 and WP_019038537.1 | -
Rifampin transport via diffusion (extracellular to periplasm) | Rifampin [extracellular space] <-> Rifampin [periplasm] | several | - | none (spontaneous) | -
Rifampin transport via TolC system | H+ [periplasm] + Rifampin [periplasm] -> H+ [cytosol] + Rifampin [extracellular space] | several | - | WP_019038303.1 and WP_019038536.1 and WP_019038537.1 | -

Genes: WP_019037191.1, WP_019039455.1, WP_019037100.1, WP_019038303.1, WP_019038536.1, WP_019038537.1